Tricarboxylic acid cycle in Bernardetia litoralis DSM 6794

Class: Carbohydrate metabolism. Proteins placed by automatic annotation (unreviewed entries).

Sub-pathway: (S)-malate from fumarate
Step 1 of 1: fumarate hydratase (EC 4.2.1.2). Genes: fumC (Fleli_3025, I4AN31)
  (S)-malate = fumarate + H2O [RHEA:12460]

Sub-pathway: isocitrate from oxaloacetate
Step 1 of 2: citrate synthase (unknown stereospecificity) (EC 2.3.3.16); citrate (Si)-synthase (EC 2.3.3.1). Genes: Fleli_0981 (I4AHJ5)
  oxaloacetate + acetyl-CoA + H2O = citrate + CoA + H(+) [RHEA:16845]
Step 2 of 2: aconitate hydratase (EC 4.2.1.3). Genes: Fleli_2493 (I4ALM3)
  citrate = D-threo-isocitrate [RHEA:10336]

Sub-pathway: succinate from succinyl-CoA (ligase route)
Step 1 of 1: succinate--CoA ligase (ADP-forming) (EC 6.2.1.5); succinate--CoA ligase (GDP-forming) (EC 6.2.1.4). Genes: sucD (Fleli_2540, I4ALS0), sucC (Fleli_3992, I4AQQ9)
  succinate + ATP + CoA = succinyl-CoA + ADP + phosphate [RHEA:17661]
  GTP + succinate + CoA = succinyl-CoA + GDP + phosphate [RHEA:22120]
